CTP biosynthesis via de novo pathway in Donghicola eburneus

Class: Pyrimidine metabolism. Proteins placed by automatic annotation (unreviewed entries).

Sub-pathway: UDP from UMP (UMPK route)
Step 1 of 1: UMP kinase (EC 2.7.4.22). Genes: pyrH (KARMA_2524, A0A1M4N2H4)
  UMP + ATP = UDP + ADP [RHEA:24400]

Sub-pathway: CTP from UDP
Step 2 of 2: CTP synthase (glutamine hydrolyzing) (EC 6.3.4.2). Genes: pyrG (KARMA_2814, A0A1M4N140)
  UTP + L-glutamine + ATP + H2O = CTP + L-glutamate + ADP + phosphate + 2 H(+) [RHEA:26426]
  UTP + NH4(+) + ATP = CTP + ADP + phosphate + 2 H(+) [RHEA:16597]
  L-glutamine + H2O = L-glutamate + NH4(+) [RHEA:15889]
